Amino sugar and nucleotide sugar metabolism - Mycolicibacterium smegmatis MC2 155
KEGG pathway msb00520
Organism: Mycolicibacterium smegmatis MC2 155 (Prokaryotes > Bacteria > Actinomycetota > Mycolicibacterium)
Derived from the reference map by orthology, which does not show that the pathway is active here.
Class: Metabolism > Glycan biosynthesis and metabolism

## UDP-MurNAc biosynthesis, Fru-6P => UDP-MurNAc (module M00995, complete in this genome)
1) D-Fructose 6-phosphate => D-Glucosamine 6-phosphate. L-Glutamine + D-Fructose 6-phosphate <=> L-Glutamate + D-Glucosamine 6-phosphate (R00768, EC 2.6.1.16). Catalysed by glutamine---fructose-6-phosphate transaminase (isomerizing): LJ00_02350, LJ00_07835, LJ00_29595.
2) D-Glucosamine 6-phosphate <=> alpha-D-Glucosamine 1-phosphate. alpha-D-Glucosamine 1-phosphate <=> D-Glucosamine 6-phosphate (R02060, EC 5.4.2.10). Catalysed by phosphoglucosamine mutase: LJ00_07790.
3) alpha-D-Glucosamine 1-phosphate => N-Acetyl-alpha-D-glucosamine 1-phosphate. Acetyl-CoA + alpha-D-Glucosamine 1-phosphate <=> CoA + N-Acetyl-alpha-D-glucosamine 1-phosphate (R05332, EC 2.3.1.157). Catalysed by bifunctional UDP-N-acetylglucosamine pyrophosphorylase / glucosamine-1-phosphate N-acetyltransferase: glmU (LJ00_26815).
4) N-Acetyl-alpha-D-glucosamine 1-phosphate => UDP-N-acetyl-alpha-D-glucosamine. UTP + N-Acetyl-alpha-D-glucosamine 1-phosphate <=> Diphosphate + UDP-N-acetyl-alpha-D-glucosamine (R00416, EC 2.7.7.23). Catalysed by bifunctional UDP-N-acetylglucosamine pyrophosphorylase / glucosamine-1-phosphate N-acetyltransferase: glmU.
5) UDP-N-acetyl-alpha-D-glucosamine => UDP-N-acetyl-3-(1-carboxyvinyl)-D-glucosamine. Phosphoenolpyruvate + UDP-N-acetyl-alpha-D-glucosamine <=> UDP-N-acetyl-3-(1-carboxyvinyl)-D-glucosamine + Orthophosphate (R00660, EC 2.5.1.7). Catalysed by UDP-N-acetylglucosamine 1-carboxyvinyltransferase: LJ00_24390.
6) UDP-N-acetyl-3-(1-carboxyvinyl)-D-glucosamine => UDP-N-acetylmuramate. UDP-N-acetylmuramate + NAD+ <=> UDP-N-acetyl-3-(1-carboxyvinyl)-D-glucosamine + NADH + H+ (R03191, EC 1.3.1.98). Catalysed by UDP-N-acetylmuramate dehydrogenase: murB (LJ00_04610). Alternatively: UDP-N-acetylmuramate + NADP+ <=> UDP-N-acetyl-3-(1-carboxyvinyl)-D-glucosamine + NADPH + H+ (R03192, EC 1.3.1.98). Catalysed by UDP-N-acetylmuramate dehydrogenase: murB.

## UDP-Glc biosynthesis, Glc => UDP-Glc (module M00549, complete in this genome)
1) alpha-D-Glucose => alpha-D-Glucose 6-phosphate. ATP + alpha-D-Glucose <=> ADP + alpha-D-Glucose 6-phosphate (R01786, EC 2.7.1.2). Catalysed by glucokinase: LJ00_06795. Alternatively: Polyphosphate + alpha-D-Glucose <=> Polyphosphate + alpha-D-Glucose 6-phosphate (R02189, EC 2.7.1.63). Catalysed by polyphosphate glucokinase: LJ00_13720.
2) alpha-D-Glucose 6-phosphate <=> D-Glucose 1-phosphate. D-Glucose 1-phosphate <=> alpha-D-Glucose 6-phosphate (R00959, EC 5.4.2.2). Catalysed by phosphoglucomutase: LJ00_10640.
3) D-Glucose 1-phosphate <=> UDP-glucose. UTP + D-Glucose 1-phosphate <=> Diphosphate + UDP-glucose (R00289, EC 2.7.7.9). Catalysed by UTP--glucose-1-phosphate uridylyltransferase: LJ00_27040.

## GDP-Man biosynthesis, Fru-6P => GDP-Man (module M01000, complete in this genome)
1) D-Fructose 6-phosphate <=> D-Mannose 6-phosphate. D-Mannose 6-phosphate <=> D-Fructose 6-phosphate (R00772, EC 5.3.1.8). Catalysed by mannose-6-phosphate isomerase: LJ00_06835, LJ00_09155.
2) D-Mannose 6-phosphate <=> D-Mannose 1-phosphate (R01818, EC 5.4.2.8). Catalysed by phosphomannomutase: LJ00_08465, manB (LJ00_09145).
3) D-Mannose 1-phosphate <=> GDP-mannose. GTP + D-Mannose 1-phosphate <=> Diphosphate + GDP-mannose (R00885, EC 2.7.7.13). Catalysed by mannose-1-phosphate guanylyltransferase: LJ00_09110.

## UDP-Galf biosynthesis, UDP-Glc => UDP-Galf (module M01004, complete in this genome)
1) UDP-glucose <=> UDP-alpha-D-galactose (R00291, EC 5.1.3.2). Catalysed by UDP-glucose 4-epimerase: LJ00_04695, LJ00_29590, LJ00_30375.
2) UDP-alpha-D-galactose <=> UDP-alpha-D-galactofuranose (R00505, EC 5.4.99.9). Catalysed by UDP-galactopyranose mutase: LJ00_31655.

## Further reactions
* 1,6-Anhydro-N-acetyl-beta-muramate => N-Acetylmuramic acid 6-phosphate. ATP + 1,6-Anhydro-N-acetyl-beta-muramate + H2O <=> ADP + N-Acetylmuramic acid 6-phosphate (R12755, EC 2.7.1.170). Catalysed by anhydro-N-acetylmuramic acid kinase: LJ00_00955.
* UDP-glucose => UDP-glucuronate. UDP-glucose + H2O + 2 NAD+ <=> UDP-glucuronate + 2 NADH + 2 H+ (R00286, EC 1.1.1.22). Catalysed by UDPglucose 6-dehydrogenase: LJ00_03375, LJ00_29575.
* alpha-D-Galactose => alpha-D-Galactose 1-phosphate. ATP + alpha-D-Galactose <=> ADP + alpha-D-Galactose 1-phosphate (R01092, EC 2.7.1.6). Catalysed by galactokinase: LJ00_18355.
* D-Glucosamine 6-phosphate => D-Fructose 6-phosphate. D-Glucosamine 6-phosphate + H2O <=> D-Fructose 6-phosphate + Ammonia (R00765, EC 3.5.99.6). Catalysed by glucosamine-6-phosphate deaminase: LJ00_02480, LJ00_10555.
* N-Acetyl-D-glucosamine 6-phosphate => D-Glucosamine 6-phosphate. N-Acetyl-D-glucosamine 6-phosphate + H2O <=> D-Glucosamine 6-phosphate + Acetate (R02059, EC 3.5.1.25). Catalysed by N-acetylglucosamine-6-phosphate deacetylase: LJ00_10560.
* N-Acetyl-D-glucosamine => N-Acetyl-D-glucosamine 6-phosphate. Protein N(pi)-phospho-L-histidine + N-Acetyl-D-glucosamine <=> Protein histidine + N-Acetyl-D-glucosamine 6-phosphate (R05199, EC 2.7.1.193). Catalysed by sugar PTS system EIIA component: LJ00_10550; N-acetylglucosamine PTS system EIICBA or EIICB component: LJ00_10545.
* Chitobiose => N-Acetyl-D-glucosamine. Chitobiose + H2O <=> 2 N-Acetyl-D-glucosamine (R00022, EC 3.2.1.52). Catalysed by beta-N-acetylhexosaminidase: LJ00_01805.
* N-Acetylmuramic acid 6-phosphate <=> N-Acetyl-D-glucosamine 6-phosphate. (R)-Lactate + N-Acetyl-D-glucosamine 6-phosphate <=> N-Acetylmuramic acid 6-phosphate + H2O (R08555, EC 4.2.1.126). Catalysed by N-acetylmuramic acid 6-phosphate etherase: LJ00_00975.
* N-Acetylmuramate => N-Acetylmuramic acid 6-phosphate. N-Acetylmuramate + Protein N(pi)-phospho-L-histidine <=> N-Acetylmuramic acid 6-phosphate + Protein histidine (R08559, EC 2.7.1.192). Catalysed by sugar PTS system EIIA component: LJ00_10550.
* alpha-D-Glucose 6-phosphate <=> beta-D-Fructose 6-phosphate (R02740, EC 5.3.1.9). Catalysed by glucose-6-phosphate isomerase: LJ00_27385.
* alpha-D-Glucose 6-phosphate <=> D-Fructose 6-phosphate (R13199, EC 5.3.1.9). Catalysed by glucose-6-phosphate isomerase: LJ00_27385.
* D-Glucose 1-phosphate <=> ADP-glucose. ATP + D-Glucose 1-phosphate <=> Diphosphate + ADP-glucose (R00948, EC 2.7.7.27). Catalysed by glucose-1-phosphate adenylyltransferase: LJ00_25120.
* D-Glucose 1-phosphate <=> CDP-glucose. CTP + D-Glucose 1-phosphate <=> Diphosphate + CDP-glucose (R00956, EC 2.7.7.33). Catalysed by glucose-1-phosphate cytidylyltransferase: LJ00_29560.
* D-Glucose 1-phosphate => dTDP-glucose. dTTP + D-Glucose 1-phosphate <=> Diphosphate + dTDP-glucose (R02328, EC 2.7.7.24). Catalysed by glucose-1-phosphate thymidylyltransferase: LJ00_01925, LJ00_29580.
* UDP-L-arabinose <=> UDP-L-arabinofuranose (R09009, EC 5.4.99.9). Catalysed by UDP-galactopyranose mutase: LJ00_31655.
* GDP-mannose => GDP-D-mannuronate. GDP-mannose + H2O + 2 NAD+ <=> GDP-D-mannuronate + 2 NADH + 2 H+ (R00880, EC 1.1.1.132). Catalysed by GDP-mannose 6-dehydrogenase: LJ00_29460.
* D-Fructose => D-Fructose 6-phosphate. ATP + D-Fructose <=> ADP + D-Fructose 6-phosphate (R00760, EC 2.7.1.4). Catalysed by fructokinase: LJ00_27580.
* D-Glucose => alpha-D-Glucose 6-phosphate. Protein N(pi)-phospho-L-histidine + D-Glucose <=> Protein histidine + alpha-D-Glucose 6-phosphate (R02738, EC 2.7.1.199). Catalysed by sugar PTS system EIIA component: LJ00_10550.

## Modules complete in this genome
* UDP-Glc biosynthesis, Glc => UDP-Glc (M00549)
* UDP-GlcNAc biosynthesis, prokaryotes, Fru-6P => UDP-GlcNAc (M00909)
* UDP-MurNAc biosynthesis, Fru-6P => UDP-MurNAc (M00995)
* UDP-Galf biosynthesis, UDP-Glc => UDP-Galf (M01004)
* GDP-Man biosynthesis, Fru-6P => GDP-Man (M01000)
